Phytohormone action > salicylic acid > biosynthesis
Carica papaya, MapMan bin assignment (PLAZA 5.0)

Identifier: 11.8.1
Parent bin: Phytohormone action > salicylic acid
Child terms with annotated genes: Phytohormone action > salicylic acid > biosynthesis > isochorismate synthase (1)

Phytohormone action > salicylic acid > biosynthesis > isochorismate synthase (1):
- Cpa.g.sc17.207
